A KEGG organism pathway
Organism: Pseudomonas tohonis (Prokaryotes > Bacteria > other Gammaproteobacteria > Pseudomonas)
Genes are placed on KEGG's reference pathway by orthology. The organism may not use every step.

[Interactions and regulation (reference wiring, genes placed by orthology)]
  The complex of chpC + pilI + pilJ + TUM18999_05560 [chpA] activates pilH and pilG by phosphorylation.
  pilG activates cyaB.
  cyaB is linked to vfr/TUM18999_59510 [crp]/TUM18999_10340 [crp] via 3',5'-Cyclic AMP.
  vfr/TUM18999_59510 [crp]/TUM18999_10340 [crp] represses expression of fleQ.
  pilH inhibits cyaB.
  TUM18999_37090 [sagS] activates TUM18999_39190 [hptB] by phosphorylation.
  TUM18999_39190 [hptB] activates TUM18999_39200 [hsbR] by phosphorylation.
  TUM18999_39200 [hsbR] inhibits TUM18999_39210 [hsbA] by phosphorylation.
  TUM18999_39210 [hsbA] inhibits flgM.
  flgM inhibits fliA.
  TUM18999_22820 [two-component system, sensor histidine kinase] activates TUM18999_39190 [hptB] by phosphorylation.
  ercS' activates TUM18999_39190 [hptB] by phosphorylation.
  ladS_1/ladS_2 activates gacS.
  gacS activates gacA/eraR by phosphorylation.
  csrA_1 group (csrA_1, csrA_2, TUM18999_26550 [csrA], TUM18999_35450 [csrA], TUM18999_53060 [csrA]) represses expression of ppkA group (ppkA, pppA, icmF1, hcp1, clpV1, TUM18999_30150 [impM], TUM18999_59090 [impL], TUM18999_30120 [impJ], TUM18999_59190 [impJ], TUM18999_30100 [fha1], TUM18999_30090 [impA], TUM18999_30080 [impB], TUM18999_59220 [impB], TUM18999_30070 [impC], TUM18999_59210 [impC], TUM18999_59160 [hcp], TUM18999_30020 [impH], TUM18999_59060 [impH], TUM18999_59150 [vasG]) and xanB/algA.
  csrA_1 group indirectly inhibits TUM18999_14180 [sadC]/TUM18999_48130 [sadC].
  The complex of wspA + wspD/TUM18999_47580 [wspB] + wspE activates wspR and cheB3 by phosphorylation.
  cheB3 inhibits wspA.
  TUM18999_54190 [retS] inhibits gacS.
  3',5'-Cyclic diGMP activates TUM18999_50140 [alg44] and fimX.
  3',5'-Cyclic diGMP inhibits fleQ.
  3',5'-Cyclic diGMP is linked to TUM18999_45360 [fimW]/TUM18999_55120 [fimW] (relation type not given).
  fleQ represses expression of xanB/algA.

[Genes]
  pilJ (TUM18999_05540): protein PilJ [K02660]
  pilI (TUM18999_05530): protein PilI [K02659]
  TUM18999_05560: hypothetical protein [K06596]
  chpC (TUM18999_05580): chemotaxis protein [K06598]
  pilH (TUM18999_05520): protein PilH [K02658]
  pilG (TUM18999_05510): protein PilG [K02657]
  cyaB (TUM18999_16310): protein CyaB [K01768; EC 4.6.1.1]
  cpdA (TUM18999_55230): 3',5'-cyclic adenosine monophosphate phosphodiesterase CpdA [K03651; EC 3.1.4.53]
  TUM18999_59510: transcriptional regulator [K10914]
  vfr (TUM18999_07700): cyclic AMP receptor-like protein [K10914]
  TUM18999_10340: cyclic nucleotide-binding domain protein [K10914]
  fleQ (TUM18999_39300): transcriptional regulator FleQ [K10941]
  trpE (TUM18999_07660): anthranilate synthase component 1 [K01657; EC 4.1.3.27]
  trpG (TUM18999_07670): glutamine amidotransferase [K01658; EC 4.1.3.27]
  gacS (TUM18999_45610): histidine kinase [K07678; EC 2.7.13.3]
  ladS_1 (TUM18999_07330): hybrid sensor histidine kinase/response regulator [K20971]
  ladS_2 (TUM18999_09910): hybrid sensor histidine kinase/response regulator [K20971]
  TUM18999_54190: hybrid sensor histidine kinase/response regulator [K20972]
  gacA (TUM18999_26500): response regulator GacA [K07689]
  eraR (TUM18999_41980): DNA-binding response regulator [K07689]
  csrA_1 (TUM18999_21960): carbon storage regulator [K03563]
  TUM18999_26550: hypothetical protein [K03563]
  TUM18999_35450: hypothetical protein [K03563]
  csrA_2 (TUM18999_42490): carbon storage regulator [K03563]
  TUM18999_53060: hypothetical protein [K03563]
  TUM18999_37090: hybrid sensor histidine kinase/response regulator [K20973; EC 2.7.13.3]
  TUM18999_22820: histidine kinase [K20974; EC 2.7.13.3]
  ercS' (TUM18999_42070): hybrid sensor histidine kinase/response regulator [K20975; EC 2.7.13.3]
  TUM18999_39190: hypothetical protein [K20976]
  TUM18999_39200: fused response regulator/phosphatase [K20977]
  TUM18999_39210: STAS domain-containing protein [K20978]
  flgM (TUM18999_39640): flagellar biosynthesis protein FlgM [K02398]
  fliA (TUM18999_39060): RNA polymerase sigma factor FliA [K02405]
  ppkA (TUM18999_30170): serine/threonine protein kinase [K11912; EC 2.7.11.1]
  pppA (TUM18999_30160): serine/threonine protein phosphatase [K11915; EC 3.1.3.16]
  TUM18999_30150: type VI secretion-associated protein [K11890]
  icmF1 (TUM18999_30140): type VI secretion protein IcmF [K11891]
  TUM18999_59090: type VI secretion protein VasK [K11891]
  TUM18999_30120: type VI secretion system-associated protein [K11893]
  TUM18999_59190: type VI secretion protein [K11893]
  TUM18999_30100: hypothetical protein [K11913]
  TUM18999_30090: hypothetical protein [K11902]
  TUM18999_30080: type VI secretion system-associated protein [K11901]
  TUM18999_59220: type VI secretion system-associated protein [K11901]
  TUM18999_30070: hypothetical protein [K11900]
  TUM18999_59210: hypothetical protein [K11900]
  hcp1 (TUM18999_30060): protein hcp1 [K11903]
  TUM18999_59160: hypothetical protein [K11903]
  TUM18999_30020: hypothetical protein [K11895]
  TUM18999_59060: hypothetical protein [K11895]
  clpV1 (TUM18999_30010): protein ClpV1 [K11907]
  TUM18999_59150: ClpV1 family T6SS ATPase [K11907]
  wspA (TUM18999_47590): chemotaxis transducer [K13487]
  wspE (TUM18999_47550): hybrid sensor histidine kinase/response regulator [K13490]
  TUM18999_47580: chemotaxis protein CheW [K13488]
  wspD (TUM18999_47560): chemotaxis protein CheW [K13489]
  cheB3 (TUM18999_47540): chemotaxis response regulator protein-glutamate methylesterase of group 3 operon [K13491; EC 3.1.1.61]
  wspR (TUM18999_47530): diguanylate cyclase response regulator [K11444; EC 2.7.7.65]
  TUM18999_14180: hypothetical protein [K21019; EC 2.7.7.65]
  TUM18999_48130: hypothetical protein [K21019; EC 2.7.7.65]
  bifA (TUM18999_13820): GGDEF-domain containing protein [K21024; EC 3.1.4.52]
  xanB (TUM18999_16650): xanthan biosynthesis protein XanB [K16011; EC 2.7.7.13, 5.3.1.8]
  algA (TUM18999_50230): alginate biosynthesis protein AlgA [K16011; EC 2.7.7.13, 5.3.1.8]
  TUM18999_50140: hemolysin D [K19291; EC 2.4.1.33]
  fimX (TUM18999_55130): protein FimX [K21025]
  TUM18999_45360: hypothetical protein [K23127]
  TUM18999_55120: hypothetical protein [K23127]

Name of this pathway: Biofilm formation - Pseudomonas aeruginosa - Pseudomonas tohonis
KEGG pathway ptw02025
Class: Cellular Processes > Cellular community - prokaryotes
